2003188.3 (emmamglass/ProbioticsAndWomensHealth): Streptomycin biosynthesis
Organism: Parolsenella catena
6 reactions and 9 genes.
The model file names no subsystems; reactions are grouped by the subsystem or pathway that their identifiers have in BiGG, VMH, KEGG or MetaCyc, so a group may be only a fragment of its pathway.
Gene identifiers with a prefix, such as ccap:AES38_03505, appear to be sequence matches in KEGG and can belong to other species.

1. myo-Inositol:NAD+ 2-oxidoreductase (rxn00879_c), EC 1.1.1.18
   L-Inositol + NAD <=> 2-Inosose + NADH + H+  (cytosol)
   Genes: ccap:AES38_03505

2. Hexokinase (rxn34232_c), EC 2.7.1.1, 2.7.1.2
   ATP + D-Glucose <=> ADP + H+ + D-glucose-6-phosphate  (cytosol)
   Genes: pcat:Pcatena_01400 or myl:C3E77_01360

3. Dttp:Alpha-D-Glucose-1-Phosphate Thymidylyltransferase (rxn33715_c), EC 2.7.7.24
   TTP + Glucose-1-phosphate <=> PPi + dTDPglucose  (cytosol)
   Genes: pcat:Pcatena_08840 or pcat:Pcatena_12100

4. Dtdp-Glucose 4,6-Dehydratase (rxn33182_c), EC 4.2.1.46
   dTDPglucose => H2O + dTDP-4-oxo-6-deoxy-D-glucose  (cytosol)
   Genes: pcat:Pcatena_12090 or pcat:Pcatena_12000

5. dTDP-4-dehydro-6-deoxy-D-glucose 3,5-epimerase (rxn02000_c), EC 5.1.3.13
   dTDP-4-oxo-6-deoxy-D-glucose <=> dTDP-4-oxo-L-rhamnose  (cytosol)
   Genes: pcat:Pcatena_12080

6. Dtdp-4-Dehydrorhamnose Reductase (rxn32259_c), EC 1.1.1.133
   dTDP-4-oxo-L-rhamnose + NADPH + H+ <=> dTDP-rhamnose + NADP  (cytosol)
   Genes: pcat:Pcatena_00380

Genes: pcat:Pcatena_12090, pcat:Pcatena_12000, ccap:AES38_03505, pcat:Pcatena_00380, pcat:Pcatena_01400, myl:C3E77_01360, pcat:Pcatena_08840, pcat:Pcatena_12100, pcat:Pcatena_12080